Organism: Populus trichocarpa
Source: MapMan bin assignment (PLAZA 5.0)

Genes assigned to this bin (10):
LOC7478856, LOC7463351, LOC18094117, LOC7491280, LOC7496067, LOC7456098, LOC7453579, LOC18104196, LOC7478284, LOC18098176

MapMan bin: Cell wall organisation > hemicellulose > heteromannan > biosynthesis > mannan synthase activities > mannan synthase (CSLD)
Identifier: 21.2.3.1.1.2
Parent bin: Cell wall organisation > hemicellulose > heteromannan > biosynthesis > mannan synthase activities
